Galactose metabolism in Bacillus subtilis subsp spizizenii ATCC 6633
Subsystem of AGORA2 Bacillus subtilis subsp spizizenii ATCC 6633, a genome-scale metabolic model of Bacillus subtilis subsp spizizenii ATCC 6633, version 2.01. It holds 6 reactions and 9 genes.

1. b-galactosidase (LACZ), EC 3.2.1.23
   H2O + Lactose => D-Galactose + D-glucose  (cytosol)
   Genes: BSU6633_RS16250 or BSU6633_RS15270

2. Galactokinase (GALK), EC 2.7.1.6
   ATP + D-Galactose => ADP + D-galactopyranose 1-phosphate + H+  (cytosol)
   Genes: BSU6633_RS10040

3. Galactose-1-Phosphate Uridylyltransferase (GALT), EC 2.7.7.10, 2.7.7.64
   D-galactopyranose 1-phosphate + H+ + UTP <=> Diphosphate + UDP-D-galactose(2-)  (cytosol)
   Genes: BSU6633_RS10045

4. UDPglucose 4-Epimerase (UDPG4E), EC 5.1.3.2
   UDPglucose <=> UDP-D-galactose(2-)  (cytosol)
   Genes: BSU6633_RS18120 or BSU6633_RS05540

5. UDPglucose-Hexose-1-Phosphate Uridylyltransferase (UGLT), EC 2.7.7.12
   D-galactopyranose 1-phosphate + UDPglucose <=> D-Glucose 1-phosphate + UDP-D-galactose(2-)  (cytosol)

6. UTP-Glucose-1-Phosphate Uridylyltransferase (GALU), EC 2.7.7.9
   D-Glucose 1-phosphate + H+ + UTP <=> Diphosphate + UDPglucose  (cytosol)
   Genes: BSU6633_RS12110 or BSU6633_RS16800 or BSU6633_RS16005

Genes: BSU6633_RS10040, BSU6633_RS10045, BSU6633_RS12110, BSU6633_RS16800, BSU6633_RS16005, BSU6633_RS16250, BSU6633_RS15270, BSU6633_RS18120, BSU6633_RS05540